AMP biosynthesis via de novo pathway in Chryseobacterium bernardetii

Class: Purine metabolism. Proteins placed by automatic annotation (unreviewed entries).

Sub-pathway: AMP from IMP
Step 1 of 2: adenylosuccinate synthase (EC 6.3.4.4). Genes: purA (EG339_03165, A0A3G6T2U9), purA (EG339_11820, A0A3G6TBD4), purA (EG339_05415, A0A3G6TE89)
  IMP + L-aspartate + GTP = N(6)-(1,2-dicarboxyethyl)-AMP + GDP + phosphate + 2 H(+) [RHEA:15753]
Step 2 of 2: adenylosuccinate lyase (EC 4.3.2.2). Genes: EG339_20585 (A0A3G6TZ47)
  (2S)-2-[5-amino-1-(5-phospho-beta-D-ribosyl)imidazole-4-carboxamido]succinate = 5-amino-1-(5-phospho-beta-D-ribosyl)imidazole-4-carboxamide + fumarate [RHEA:23920]
  N(6)-(1,2-dicarboxyethyl)-AMP = fumarate + AMP [RHEA:16853]
